# Fructose and mannose metabolism - Thermostichus vulcanus
KEGG pathway tvn00051
Organism: Thermostichus vulcanus (Prokaryotes > Bacteria > Cyanobacteriota > Thermostichus)
Projected from a reference pathway through KEGG orthologs, so not all of it need apply to this organism.
Class: Metabolism > Carbohydrate metabolism

GDP-Man biosynthesis, Fru-6P => GDP-Man (module M01000, complete in this genome)
1) D-Fructose 6-phosphate <=> D-Mannose 6-phosphate. D-Mannose 6-phosphate <=> D-Fructose 6-phosphate (R00772, EC 5.3.1.8). Catalysed by mannose-1-phosphate guanylyltransferase / mannose-6-phosphate isomerase: NIES2134_100180.
2) D-Mannose 6-phosphate <=> D-Mannose 1-phosphate (R01818, EC 5.4.2.8). Catalysed by mannose-1-phosphate guanylyltransferase / phosphomannomutase: NIES2134_119910.
3) D-Mannose 1-phosphate => GDP-mannose. GTP + D-Mannose 1-phosphate <=> Diphosphate + GDP-mannose (R00885, EC 2.7.7.13). Catalysed by mannose-1-phosphate guanylyltransferase: NIES2134_108750; mannose-1-phosphate guanylyltransferase / mannose-6-phosphate isomerase: NIES2134_100180; mannose-1-phosphate guanylyltransferase / phosphomannomutase: NIES2134_119910.

GDP-L-Fuc biosynthesis, GDP-Man => GDP-L-Fuc (module M01016, complete in this genome)
1) GDP-mannose => GDP-4-dehydro-6-deoxy-D-mannose. GDP-mannose <=> GDP-4-dehydro-6-deoxy-D-mannose + H2O (R00888, EC 4.2.1.47). Catalysed by GDPmannose 4,6-dehydratase: NIES2134_106080.
2) GDP-4-dehydro-6-deoxy-D-mannose => GDP-L-fucose. GDP-L-fucose + NADP+ <=> GDP-4-dehydro-6-deoxy-D-mannose + NADPH + H+ (R05692, EC 1.1.1.271). Catalysed by GDP-L-fucose synthase: NIES2134_106090.

Further reactions
- D-Fructose => D-Fructose 6-phosphate. ATP + D-Fructose <=> ADP + D-Fructose 6-phosphate (R00760, EC 2.7.1.4). Catalysed by fructokinase: NIES2134_111200.
- D-Fructose 6-phosphate => D-Fructose 1,6-bisphosphate. ATP + D-Fructose 6-phosphate <=> ADP + D-Fructose 1,6-bisphosphate (R00756, EC 2.7.1.11). Catalysed by ATP-dependent phosphofructokinase / diphosphate-dependent phosphofructokinase: NIES2134_112380.
- D-Fructose 1,6-bisphosphate => D-Fructose 6-phosphate. D-Fructose 1,6-bisphosphate + H2O <=> D-Fructose 6-phosphate + Orthophosphate (R00762, EC 3.1.3.11). Catalysed by fructose-1,6-bisphosphatase I: fbpII (NIES2134_108090); fructose-1,6-bisphosphatase II / sedoheptulose-1,7-bisphosphatase: fbpI (NIES2134_112810).
- D-Fructose 6-phosphate <=> D-Fructose 1,6-bisphosphate. Diphosphate + D-Fructose 6-phosphate <=> Orthophosphate + D-Fructose 1,6-bisphosphate (R00764, EC 2.7.1.90). Catalysed by ATP-dependent phosphofructokinase / diphosphate-dependent phosphofructokinase: NIES2134_112380.
- D-Fructose 1,6-bisphosphate <=> D-Glyceraldehyde 3-phosphate. D-Fructose 1,6-bisphosphate <=> Glycerone phosphate + D-Glyceraldehyde 3-phosphate (R01068, EC 4.1.2.13). Catalysed by fructose-bisphosphate aldolase, class II: fbaA (NIES2134_104260).
- D-Glyceraldehyde 3-phosphate <=> Glycerone phosphate (R01015, EC 5.3.1.1). Catalysed by triosephosphate isomerase (TIM): tpi (NIES2134_109510).
- D-Fructose 1-phosphate <=> Glycerone phosphate + D-Glyceraldehyde (R02568, EC 4.1.2.13). Catalysed by fructose-bisphosphate aldolase, class II: fbaA.
- D-Sorbitol <=> D-Fructose. D-Sorbitol + NAD+ <=> D-Fructose + NADH + H+ (R00875, EC 1.1.1.14). Catalysed by L-iditol 2-dehydrogenase: NIES2134_109470, NIES2134_111120.

Compounds on the reference map, across all species
D-Fructose 6-phosphate; D-Fructose; GDP-mannose; Glycerone phosphate; D-Glyceraldehyde 3-phosphate; D-Mannose; (S)-Lactate; L-Sorbose; alpha-D-Glucose; D-Mannose 6-phosphate; GDP-L-fucose; D-Fructose 1,6-bisphosphate; Mannitol; (S)-Lactaldehyde; Mannan; L-Rhamnose; D-Glyceraldehyde; D-Mannose 1-phosphate; D-Mannitol 1-phosphate; beta-D-Fructose 2,6-bisphosphate; D-Sorbitol; L-Rhamnulose; GDP-D-mannuronate; L-Fucose; D-Fructose 1-phosphate; Sorbitol 6-phosphate; L-Fuculose 1-phosphate; L-Rhamnulose 1-phosphate; GDP-4-dehydro-6-deoxy-D-mannose; Fructan; D-Allose; L-Fuconate; L-Fuculose; (Alginate)n; L-Rhamnonate; L-Rhamnofuranose; 1,4-beta-D-Mannan; Sorbose 1-phosphate; D-Allose 6-phosphate; GDP-6-deoxy-D-talose; L-Fucose 1-phosphate; L-Rhamnono-1,4-lactone; GDP-6-deoxy-D-mannose; beta-D-Fructose 2-phosphate; 2-Dehydro-3-deoxy-L-fuconate; 2-Dehydro-3-deoxy-L-rhamnonate; (beta-D-Mannuronate)n; Oligouronide with 4-deoxy-alpha-L-erythro-hex-4-enopyranuronosyl group; ADP-mannose; 2-(alpha-D-Mannosyl)-3-phosphoglycerate; 2-O-(alpha-D-Mannosyl)-D-glycerate; L-Fucono-1,5-lactone; D-Allulose 6-phosphate; 2,4-Diketo-3-deoxy-L-fuconate; beta-L-Fucopyranose

Modules complete in this genome
- GDP-L-Fuc biosynthesis, GDP-Man => GDP-L-Fuc (M01016)
- GDP-Man biosynthesis, Fru-6P => GDP-Man (M01000)

Related pathways
- Glycolysis / Gluconeogenesis; Galactose metabolism; Ascorbate and aldarate metabolism; Amino sugar and nucleotide sugar metabolism; Pyruvate metabolism
